A KEGG organism pathway
Organism: Acinetobacter bereziniae (Prokaryotes > Bacteria > other Gammaproteobacteria > Acinetobacter)
Derived from the reference map by orthology, which does not show that the pathway is active here.

[Reactions]
  L-Selenocysteine => L-Alanine + Hydrogen selenide. L-Selenocysteine + Reduced acceptor <=> Hydrogen selenide + L-Alanine + Acceptor (R03599, EC 4.4.1.16). Catalysed by cysteine desulfurase / selenocysteine lyase: BSR55_08690.
  Selenate => Adenylyl selenate. ATP + Selenate <=> Diphosphate + Adenylyl selenate (R04929, EC 2.7.7.4). Catalysed by sulfate adenylyltransferase subunit 1: cysN (BSR55_04320); sulfate adenylyltransferase subunit 2: BSR55_04315.
  L-Selenocystathionine => Selenohomocysteine. L-Selenocystathionine + H2O <=> Selenohomocysteine + Ammonia + Pyruvate (R04941, EC 4.4.1.13). Catalysed by cysteine-S-conjugate beta-lyase: BSR55_02255.
  Selenohomocysteine => L-Selenomethionine. Selenohomocysteine + 5-Methyltetrahydropteroyltri-L-glutamate <=> L-Selenomethionine + Tetrahydropteroyltri-L-glutamate (R09365, EC 2.1.1.13, 2.1.1.14). Catalysed by 5-methyltetrahydrofolate--homocysteine methyltransferase: BSR55_04290; 5-methyltetrahydropteroyltriglutamate--homocysteine methyltransferase: BSR55_20565.
  L-Selenomethionine => Selenomethionyl-tRNA(Met). ATP + L-Selenomethionine + tRNA(Met) <=> AMP + Diphosphate + Selenomethionyl-tRNA(Met) (R04773, EC 6.1.1.10). Catalysed by methionyl-tRNA synthetase: metG (BSR55_03220).
  Selenite => Hydrogen selenide. Hydrogen selenide + 3 NADP+ + 3 H2O <=> Selenite + 3 NADPH + 5 H+ (R03596, EC 1.8.1.9). Catalysed by thioredoxin reductase (NADPH): BSR55_17090.
  Methylselenic acid => Methaneselenol. 2 NADPH + 2 H+ + Methylselenic acid <=> 2 NADP+ + 2 H2O + Methaneselenol (R09372, EC 1.8.1.9). Catalysed by thioredoxin reductase (NADPH): BSR55_17090.

[Compounds on the reference map, across all species]
Protein; L-Alanine; Hydrogen selenide; Dimethyl selenide; Selenophosphoric acid; L-Selenomethionine; Selenomethionyl-tRNA(Met); Selenite; Adenylyl selenate; L-Selenocysteine; Se-Methyl-L-selenocysteine; Se-Methylselenomethionine; gamma-Glutamyl-Se-methylselenocysteine; Selenate; Selenohomocysteine; L-Selenocystathionine; Methaneselenol; L-Seryl-tRNA(Sec); L-Selenocysteinyl-tRNA(Sec); O-Phosphoseryl-tRNA(Sec); Selenodiglutathione; Glutathioselenol; Trimethylselenonium; 1-Methylseleno-N-acetyl-D-galactosamine; Methylselenic acid; Methylselenopyruvate; Methylselenocysteine Se-oxide

Name of this pathway: Selenocompound metabolism - Acinetobacter bereziniae
KEGG pathway aber00450
Class: Metabolism > Metabolism of other amino acids
